Organism: Propionimicrobium PCR01-08-3, genome GCF_030286045.1 (Actinomycetota); 9 of 12 orthologous groups of one pathway present.

- MetL1, Aspartate kinase (COG0527; EC 2.7.2.4): QQ658_RS11620 (WP_286025003.1, 429 aa)
  L-aspartate + ATP = 4-phospho-L-aspartate + ADP
- Asd, Aspartate-semialdehyde dehydrogenase (COG0136; EC 1.2.1.11): QQ658_RS11020 (WP_286027096.1, 348 aa)
  L-aspartate 4-semialdehyde + phosphate + NADP(+) = 4-phospho-L-aspartate + NADPH + H(+)
- DapA, 4-hydroxy-tetrahydrodipicolinate synthase (COG0329; EC 4.3.3.7): QQ658_RS05255 (WP_286026607.1, 306 aa), QQ658_RS09345 (WP_286024593.1, 300 aa), QQ658_RS09710 (WP_286024656.1, 293 aa)
  L-aspartate 4-semialdehyde + pyruvate = (2S,4S)-4-hydroxy-2,3,4,5-tetrahydrodipicolinate + H2O + H(+)
- DapB, 4-hydroxy-tetrahydrodipicolinate reductase (COG0289; EC 1.17.1.8): QQ658_RS08470 (WP_286024436.1, 246 aa)
  (1) (S)-2,3,4,5-tetrahydrodipicolinate + NAD(+) + H2O = (2S,4S)-4-hydroxy-2,3,4,5-tetrahydrodipicolinate + NADH + H(+). (2) (S)-2,3,4,5-tetrahydrodipicolinate + NADP(+) + H2O = (2S,4S)-4-hydroxy-2,3,4,5-tetrahydrodipicolinate + NADPH + H(+)
- DapD, Tetrahydrodipicolinate N-succinyltransferase (COG2171; EC 2.3.1.117): QQ658_RS09745 (WP_286024663.1, 324 aa)
  (S)-2,3,4,5-tetrahydrodipicolinate + succinyl-CoA + H2O = (S)-2-succinylamino-6-oxoheptanedioate + CoA
- AbgB, N-acetyldiaminopimelate deacetylase (COG1473; EC 3.5.1.47): QQ658_RS00380 (WP_286025712.1, 463 aa)
  N-acetyl-(2S,6S)-2,6-diaminopimelate + H2O = (2S,6S)-2,6-diaminopimelate + acetate
- DapF, Diaminopimelate epimerase (COG0253; EC 5.1.1.7): QQ658_RS04655 (WP_286026503.1, 275 aa)
  (2S,6S)-2,6-diaminopimelate = meso-2,6-diaminopimelate
- LysA, Diaminopimelate decarboxylase (COG0019; EC 4.1.1.20): QQ658_RS05525 (WP_286026657.1, 467 aa)
  meso-2,6-diaminopimelate + H(+) = L-lysine + CO2
- LysX, LysW-2-aminoadipate ligase (COG0189; EC 6.3.2.43): QQ658_RS14580 (WP_286025561.1, 305 aa)
  [amino-group carrier protein]-C-terminal-L-glutamate + L-2-aminoadipate + ATP = [amino-group carrier protein]-C-terminal-N-(1,4-dicarboxybutan-1-yl)-L-glutamine + ADP + phosphate + H(+)
Not found in this genome: ARO8 (COG1167), Lys2b (COG3320), Saccharopine reductase (COG1748)

Pathway or system: Lysine biosynthesis.
